A KEGG organism pathway
Organism: Xenorhabdus stockiae (Prokaryotes > Bacteria > Enterobacteria > Xenorhabdus)
Derived from the reference map by orthology, which does not show that the pathway is active here.
Only part of this genome's gene assignments is listed here.

[Genes]
- folA (AB0856_003580): dihydrofolate reductase [K00287; EC 1.5.1.3]

This pathway is Folate transport and metabolism - Xenorhabdus stockiae.
KEGG pathway xsk04981
Class: Organismal Systems > Digestive system
